# Biosynthesis of siderophore group nonribosomal peptides - Xanthomonas theicola
KEGG pathway xth01053
Organism: Xanthomonas theicola (Prokaryotes > Bacteria > other Gammaproteobacteria > Xanthomonas)
Derived from the reference map by orthology, which does not show that the pathway is active here.
Only part of this genome's gene assignments is listed here.
Class: Metabolism > Metabolism of terpenoids and polyketides

## Reactions
2,3-Dihydroxybenzoate => Enterochelin. 6 ATP + 3 2,3-Dihydroxybenzoate + 3 L-Serine <=> Enterochelin + 6 AMP + 6 Diphosphate (R07644, EC 6.3.2.14). Catalysed by enterobactin synthetase component D / holo-[acyl-carrier protein] synthase: G4Q83_07515.
